A KEGG organism pathway
Organism: Staphylococcus gallinarum (Prokaryotes > Bacteria > Bacilli > Staphylococcus)
Projected from a reference pathway through KEGG orthologs, so not all of it need apply to this organism.
Only part of this genome's gene assignments is listed here.

[Reactions]
* D-Fructose 6-phosphate <=> D-Mannose 6-phosphate. D-Mannose 6-phosphate <=> D-Fructose 6-phosphate (R00772, EC 5.3.1.8). Catalysed by mannose-6-phosphate isomerase: manA (K3U27_07665), K3U27_13225.
* D-Fructose => D-Fructose 6-phosphate. ATP + D-Fructose <=> ADP + D-Fructose 6-phosphate (R00760, EC 2.7.1.4). Catalysed by fructokinase: K3U27_12370.
* D-Fructose 6-phosphate => D-Fructose 1,6-bisphosphate. ATP + D-Fructose 6-phosphate <=> ADP + D-Fructose 1,6-bisphosphate (R00756, EC 2.7.1.11). Catalysed by 6-phosphofructokinase 1: pfkA (K3U27_06020).
* D-Fructose 1,6-bisphosphate => D-Fructose 6-phosphate. D-Fructose 1,6-bisphosphate + H2O <=> D-Fructose 6-phosphate + Orthophosphate (R00762, EC 3.1.3.11). Catalysed by fructose-1,6-bisphosphatase III: K3U27_08350.
* D-Fructose 1,6-bisphosphate <=> D-Glyceraldehyde 3-phosphate. D-Fructose 1,6-bisphosphate <=> Glycerone phosphate + D-Glyceraldehyde 3-phosphate (R01068, EC 4.1.2.13). Catalysed by fructose-bisphosphate aldolase, class I: K3U27_07440; fructose-bisphosphate aldolase, class II: K3U27_13115.
* D-Glyceraldehyde 3-phosphate <=> Glycerone phosphate (R01015, EC 5.3.1.1). Catalysed by triosephosphate isomerase (TIM): tpiA (K3U27_01935).
* D-Fructose 1-phosphate <=> Glycerone phosphate + D-Glyceraldehyde (R02568, EC 4.1.2.13). Catalysed by fructose-bisphosphate aldolase, class I: K3U27_07440; fructose-bisphosphate aldolase, class II: K3U27_13115.
* D-Fructose 1-phosphate => D-Fructose 1,6-bisphosphate. ATP + D-Fructose 1-phosphate <=> ADP + D-Fructose 1,6-bisphosphate (R13203, EC 2.7.1.56). Catalysed by 1-phosphofructokinase: pfkB (K3U27_01195).
* D-Sorbitol => Sorbitol 6-phosphate. Protein N(pi)-phospho-L-histidine + D-Sorbitol <=> Protein histidine + Sorbitol 6-phosphate (R05820, EC 2.7.1.198). Catalysed by glucitol/sorbitol PTS system EIIA component: K3U27_11285.
* D-Allose 6-phosphate <=> D-Allulose 6-phosphate (R09030, EC 5.3.1.6). Catalysed by ribose 5-phosphate isomerase B: rpiB (K3U27_08935).

The pathway described above: Fructose and mannose metabolism - Staphylococcus gallinarum
KEGG pathway sgai00051
Class: Metabolism > Carbohydrate metabolism
